Glycerolipid metabolism in unclassified Mediterranea (metagenomic species pangenome msp_1278)
Subsystem of Gut microbiome atlas model msp_1278, a genome-scale metabolic model of unclassified Mediterranea (metagenomic species pangenome msp_1278). It holds 9 reactions.
The model file names no subsystems; reactions are grouped by the subsystem or pathway that their identifiers have in BiGG, VMH, KEGG or MetaCyc, so a group may be only a fragment of its pathway.

- H2O + Glycerol-3-phosphate -> Phosphate + H+ + Glycerol in the cytosol. Glycerol-3-phosphate phosphohydrolase (EC 3.1.3.21), no gene assigned.
- NADH + H+ + D-Glyceraldehyde -> NAD + Glycerol in the cytosol. Glycerol:NAD+ oxidoreductase (EC 1.1.1.1, 1.1.1.2, 1.1.1.21, 1.1.1.72), no gene assigned.
- NADPH + H+ + D-Glyceraldehyde -> NADP + Glycerol in the cytosol. Glycerol:NADP+ oxidoreductase (EC 1.1.1.1, 1.1.1.2, 1.1.1.21, 1.1.1.72), no gene assigned.
- H2O + NAD + D-Glyceraldehyde -> NADH + 2 H+ + Glycerate in the cytosol. D-Glyceraldehyde:NAD+ oxidoreductase (EC 1.2.1.3), no gene assigned.
- 1-Acyl-sn-glycerol 3-phosphate + Acyl-CoA -> CoA + 1,2-diacyl-sn-glycerol 3-phosphate in the cytosol. 1-acylglycerol-3-phosphate O-acyltransferase (EC 2.3.1.51), no gene assigned.
- Phosphatidylglycerol + Diglucosyl-diacylglycerol <-> 1,2-Diacyl-sn-glycerol + Glycerophosphoglycoglycerolipid in the cytosol. Phosphatidylglycerol:membrane-derived-oligosaccharide-D-glucose (EC 2.7.8.20), no gene assigned.
- ATP + 1,2-Diacyl-sn-glycerol -> ADP + 1,2-diacyl-sn-glycerol 3-phosphate in the cytosol. ATP:1,2-diacylglycerol 3-phosphotransferase (EC 2.7.1.107), no gene assigned.
- H2O + 1,2-Diacyl-sn-glycerol -> Carboxylic acid + H+ + Glyceride in the cytosol. 1,2-Diacyl-sn-glycerol acylhydrolase (EC 3.1.1.3, 3.1.1.79), no gene assigned.
- H2O + DGDG -> Galactose + MGDG in the cytosol. Digalactosyl-diacylglycerol galactohydrolase (EC 3.2.1.22), no gene assigned.